Flagellar assembly - Azospirillum humicireducens
KEGG pathway ahu02040
Organism: Azospirillum humicireducens (Prokaryotes > Bacteria > Alphaproteobacteria > Azospirillum)
Projected from a reference pathway through KEGG orthologs, so not all of it need apply to this organism.
Class: Cellular Processes > Cell motility

[Genes]
  fliE (A6A40_06315): flagellar hook-basal body complex protein FliE [K02408]
  A6A40_12935: flagellar basal body protein FliE [K02408]
  fliF (A6A40_12835): flagellar M-ring protein FliF [K02409]
  fliF (A6A40_16430): flagellar M-ring protein FliF [K02409]
  A6A40_11550: flagellar motor switch protein FliG [K02410]
  A6A40_12860: flagellar motor switch protein FliG [K02410]
  A6A40_12840: flagellar assembly protein FliH [K02411]
  A6A40_16435: flagellar assembly protein FliH [K02411]
  A6A40_12920: flagellar protein export ATPase FliI [K02412; EC 7.4.2.8]
  A6A40_27460: hypothetical protein [K02413]
  A6A40_07415: flagellar hook-length control protein FliK [K02414]
  A6A40_12810: flagellar hook-length control protein FliK [K02414]
  A6A40_03585: hypothetical protein [K02415]
  A6A40_07355: flagellar basal body protein FliL [K02415]
  A6A40_12800: hypothetical protein [K02415]
  A6A40_12830: flagellar basal body protein FliL [K02415]
  A6A40_20820: flagellar basal body rod protein [K02415]
  A6A40_07350: flagellar motor switch protein FliM [K02416]
  A6A40_12825: flagellar motor switch protein FliM [K02416]
  fliN (A6A40_12845): flagellar motor switch protein FliN [K02417]
  fliN (A6A40_16440): flagellar motor switch protein FliN [K02417]
  fliN (A6A40_21775): flagellar motor switch protein FliN [K02417]
  A6A40_06340: hypothetical protein [K02418]
  fliP (A6A40_06345): flagellar biosynthetic protein FliP [K02419]
  fliP (A6A40_12850): flagellar biosynthetic protein FliP [K02419]
  A6A40_06310: flagellar biosynthetic protein FliQ [K02420]
  A6A40_11310: flagellar biosynthetic protein FliQ [K02420]
  fliQ (A6A40_12940): flagellar biosynthetic protein FliQ [K02420]
  fliR (A6A40_06305): flagellar biosynthetic protein FliR [K02421]
  A6A40_12955: flagellar biosynthesis protein [K02421]
  flhA (A6A40_12950): flagellar biosynthesis protein FlhA [K02400]
  flhA (A6A40_16455): flagellar biosynthesis protein FlhA [K02400]
  flhB (A6A40_06300): flagellar biosynthesis protein FlhB [K02401]
  A6A40_12960: flagellar biosynthesis protein FlhB [K02401]
  flgA (A6A40_07370): flagella basal body P-ring formation protein FlgA [K02386]
  flgA (A6A40_12790): flagella basal body P-ring formation protein FlgA [K02386]
  flgB (A6A40_06325): flagellar basal body rod protein FlgB [K02387]
  A6A40_12925: flagellar biosynthesis protein FlgG [K02387]
  flgC (A6A40_06320): flagellar basal body rod protein FlgC [K02388]
  A6A40_12930: flagellar basal body rod protein FlgC [K02388]
  A6A40_20425: flagellar biosynthesis protein FlgG [K02388]
  A6A40_07420: flagellar biosynthesis protein FlgD [K02389]
  A6A40_12805: flagellar hook assembly protein FlgD [K02389]
  A6A40_23250: flagellar biosynthesis protein FlgD [K02389]
  A6A40_12760: flagellar hook protein FlgE [K02390]
  A6A40_17885: flagellar hook protein [K02390]
  A6A40_20380: flagellar hook protein [K02390]
  A6A40_23255: flagellar hook protein FlgE [K02390]
  flgF (A6A40_07360): flagellar basal-body rod protein FlgF [K02391]
  flgF (A6A40_12780): flagellar basal-body rod protein FlgF [K02391]
  flgG (A6A40_07365): flagellar basal-body rod protein FlgG [K02392]
  flgG (A6A40_12785): flagellar basal-body rod protein FlgG [K02392]
  A6A40_07375: flagellar basal body L-ring protein FlgH [K02393]
  A6A40_12795: flagellar basal body L-ring protein FlgH [K02393]
  flgI (A6A40_07400): flagellar basal body P-ring protein FlgI [K02394]
  flgI (A6A40_12745): flagellar basal body P-ring protein FlgI [K02394]
  A6A40_07405: flagellar biosynthesis protein FlgJ [K02395]
  A6A40_12740: flagellar biosynthesis protein FlgJ [K02395]
  flgK (A6A40_12755): flagellar hook-associated protein FlgK [K02396]
  flgK (A6A40_20375): flagellar hook-associated protein FlgK [K02396]
  flgK (A6A40_23270): flagellar hook-associated protein FlgK [K02396]
  A6A40_12750: flagellar hook protein [K02397]
  A6A40_23275: flagellar biosynthesis protein FlgL [K02397]
  A6A40_02625: flagellin [K02406]
  A6A40_12880: flagellin [K02406]
  A6A40_23280: flagellin [K02406]
  A6A40_23285: flagellar hook protein FliD [K02407]
  A6A40_23290: flagellar protein FliS [K02422]
  motA (A6A40_12640): flagellar motor stator protein MotA [K02556]
  motA (A6A40_12770): flagellar motor stator protein MotA [K02556]
  A6A40_16445: flagellar motor protein MotA [K02556]
  A6A40_06365: flagellar motor protein MotB [K02557]
  A6A40_06800: chemotaxis protein MotB [K02557]
  A6A40_12765: chemotaxis protein [K02557]
  A6A40_17645: amino acid ABC transporter substrate-binding protein [K02424]
  A6A40_03765: RNA polymerase sigma factor RpoD [K03086]
  rpoN (A6A40_11465): RNA polymerase sigma-54 factor [K03092]
  A6A40_16450: sigma-54-dependent Fis family transcriptional regulator [K10943]
